MapMan bin: Cellular respiration > oxidative phosphorylation > cytochrome c reductase complex > peptidase component MPP heterodimer
Species: Lotus japonicus
Database: MapMan bin assignment (PLAZA 5.0)
Identifier: 2.4.3.3
Parent bin: Cellular respiration > oxidative phosphorylation > cytochrome c reductase complex
Child terms with annotated genes: Cellular respiration > oxidative phosphorylation > cytochrome c reductase complex > peptidase component MPP heterodimer > subunit alpha (2); Cellular respiration > oxidative phosphorylation > cytochrome c reductase complex > peptidase component MPP heterodimer > subunit beta (1)

Cellular respiration > oxidative phosphorylation > cytochrome c reductase complex > peptidase component MPP heterodimer > subunit alpha (2):
Lj3g0025825 Lj4g0003479

Cellular respiration > oxidative phosphorylation > cytochrome c reductase complex > peptidase component MPP heterodimer > subunit beta (1):
- Lj1g0018629
